7-cyano-7-deazaguanine biosynthesis in Gallibacterium salpingitidis

Class: Purine metabolism. Proteins placed by automatic annotation (unreviewed entries).

Member: 6-carboxytetrahydropterin synthase (EC 4.1.2.50). Genes: QS62_01660 (A0A1A7P0I3)
  7,8-dihydroneopterin 3'-triphosphate + H2O = 6-carboxy-5,6,7,8-tetrahydropterin + triphosphate + acetaldehyde + 2 H(+) [RHEA:27966]
Member: 7-carboxy-7-deazaguanine synthase (EC 4.3.99.3). Genes: queE (QS62_01655, A0A1A7P2K1)
  6-carboxy-5,6,7,8-tetrahydropterin + H(+) = 7-carboxy-7-carbaguanine + NH4(+) [RHEA:27974]
Member: 7-cyano-7-deazaguanine synthase (EC 6.3.4.20). Genes: queC (QS62_01665, A0A1A7P1T5)
  7-carboxy-7-carbaguanine + NH4(+) + 2 ATP = 7-cyano-7-carbaguanine + 2 AMP + 2 diphosphate + 2 H(+) [RHEA:27982]
